Organism: Acer truncatum
Source: MapMan bin assignment (PLAZA 5.0)

IRE1-bZIP60 pathway (11):
Atru.chr10.1236, Atru.chr10.1673, Atru.chr13.34, Atru.chr13.94, Atru.chr2.241, Atru.chr2.267, Atru.chr2.3892, Atru.chr3.24, Atru.chr4.3113, Atru.chr6.2802, Atru.chr9.1886

S1P/S2P-bZIP17/28 pathway (4):
Atru.chr1.1410, Atru.chr1.716, Atru.chr5.265, Atru.chr7.1362

MapMan bin: Multi-process regulation > UPR (Unfolded Protein Response) signalling
Identifier: 27.11
Parent bin: Multi-process regulation
Child terms with annotated genes: Multi-process regulation > UPR (Unfolded Protein Response) signalling > IRE1-bZIP60 pathway (11); Multi-process regulation > UPR (Unfolded Protein Response) signalling > S1P/S2P-bZIP17/28 pathway (4)
